# Multi-process regulation > calcium-dependent signalling > SnRK2-interacting calcium sensor activities > SCS-clade calcium sensor

Organism: Glycine max
Source: MapMan bin assignment (MapMan store resource 533)

Genes assigned to this bin (4):
LOC100787083, LOC100794455, LOC100808079, LOC100820516

Identifier: 27.8.3.1
Parent bin: Multi-process regulation > calcium-dependent signalling > SnRK2-interacting calcium sensor activities
